L-cysteine biosynthesis in Veillonella denticariosi JCM 15641

Class: Amino-acid biosynthesis. Proteins placed by automatic annotation (unreviewed entries).

Sub-pathway: L-cysteine from L-serine
Step 1 of 2: serine O-acetyltransferase (EC 2.3.1.30). Genes: VEHSUH05_00445 (A0A2S7ZCF7)
  L-serine + acetyl-CoA = O-acetyl-L-serine + CoA [RHEA:24560]
Step 2 of 2: cysteine synthase (EC 2.5.1.47). Genes: cysK (VEHSUH05_03470, A0A2S7ZA96)
  O-acetyl-L-serine + hydrogen sulfide = L-cysteine + acetate [RHEA:14829]
